Organism: Cognaticolwellia beringensis. Proteins placed by automatic annotation (unreviewed entries).

Sub-pathway: GMP from XMP (L-Gln route)
Step 1 of 1: GMP synthase (glutamine-hydrolyzing) (EC 6.3.5.2). Genes: guaA (B5D82_11905, A0A222G945)
  XMP + L-glutamine + ATP + H2O = GMP + L-glutamate + AMP + diphosphate + 2 H(+) [RHEA:11680]

Pathway: GMP biosynthesis (purine metabolism) in Cognaticolwellia beringensis.
